EMBL GEMs Marinomonas mediterranea MMB 1: Pentose phosphate pathway
Organism: Marinomonas mediterranea MMB 1
13 reactions and 14 genes.
The model file names no subsystems; reactions are grouped by the subsystem or pathway that their identifiers have in BiGG, VMH, KEGG or MetaCyc, so a group may be only a fragment of its pathway.

reaction | equation | compartment | EC | gene rule | PMID
Sedoheptulose 1,7-bisphosphate D-glyceraldehyde-3-phosphate-lyase | Sedoheptulose 1,7-bisphosphate ⇌ Dihydroxyacetone phosphate + D-Erythrose 4-phosphate | cytosol | 4.1.2.13 | WP_013661282.1 | -
Transaldolase | Glyceraldehyde 3-phosphate + Sedoheptulose 7-phosphate ⇌ D-Erythrose 4-phosphate + D-Fructose 6-phosphate | cytosol | 2.2.1.2 | WP_013660967.1 | -
Transketolase | D-Erythrose 4-phosphate + D-Xylulose 5-phosphate ⇌ D-Fructose 6-phosphate + Glyceraldehyde 3-phosphate | cytosol | 2.2.1.1 | WP_013663125.1 or (WP_013660784.1 and WP_013660785.1) | -
Transketolase | Alpha-D-Ribose 5-phosphate + D-Xylulose 5-phosphate ⇌ Glyceraldehyde 3-phosphate + Sedoheptulose 7-phosphate | cytosol | 2.2.1.1 | WP_013663125.1 or (WP_013660784.1 and WP_013660785.1) | -
Glucose 6-phosphate dehydrogenase | D-Glucose 6-phosphate + NADP+ ⇌ 6-phospho-D-glucono-1,5-lactone + H+ + NADPH | cytosol | 1.1.1.49 | WP_013660221.1 | -
6-phosphogluconolactonase | 6-phospho-D-glucono-1,5-lactone + H2O → 6-Phospho-D-gluconate + H+ | cytosol | 3.1.1.31 | - | -
6-phosphogluconate dehydratase | 6-Phospho-D-gluconate → 2-Dehydro-3-deoxy-D-gluconate 6-phosphate + H2O | cytosol | 4.2.1.12 | WP_013662534.1 | -
2-dehydro-3-deoxy-phosphogluconate aldolase | 2-Dehydro-3-deoxy-D-gluconate 6-phosphate → Glyceraldehyde 3-phosphate + Pyruvate | cytosol | 4.1.2.55 | WP_013660222.1 or WP_013660590.1 | -
Phosphogluconate dehydrogenase | 6-Phospho-D-gluconate + NADP+ → CO2 + NADPH + D-Ribulose 5-phosphate | cytosol | 1.1.1.44 | WP_013662423.1 | -
Ribulose 5-phosphate 3-epimerase | D-Ribulose 5-phosphate ⇌ D-Xylulose 5-phosphate | cytosol | 5.1.3.1 | WP_013660204.1 | -
Ribose-5-phosphate isomerase | Alpha-D-Ribose 5-phosphate ⇌ D-Ribulose 5-phosphate | cytosol | 5.3.1.6 | WP_013660767.1 or WP_013662864.1 | -
Glucose 6 phosphate isomerase | D-Glucose 6-phosphate ⇌ Beta D glucose 6 phosphate | cytosol | 5.3.1.9 | WP_013662726.1 | -
Beta-D-Glucose-6-phosphate NADP+ 1-oxoreductase | NADP+ + Beta D glucose 6 phosphate → 6-phospho-D-glucono-1,5-lactone + H+ + NADPH | cytosol | 1.1.1.49 | WP_013660221.1 | -